23S rRNA modification in Candidatus Methylopumilus turicensis MMS-10A-171

Genome GCF_000953015.1 (Betaproteobacteria); 8 of 12 orthologous groups present.

- RlmE, 23S rRNA U2552 (ribose-2'-O)-methylase RlmE/FtsJ (COG0293; EC 2.1.1.166): BN1209_RS06390 (WP_045751437.1, 210 aa)
  uridine(2552) in 23S rRNA + S-adenosyl-L-methionine = 2'-O-methyluridine(2552) in 23S rRNA + S-adenosyl-L-homocysteine + H(+)
- RlmF, 23S rRNA A1618 N6-methylase RlmF (COG3129; EC 2.1.1.181): BN1209_RS02840 (WP_045750861.1, 292 aa)
  adenosine(1618) in 23S rRNA + S-adenosyl-L-methionine = N(6)-methyladenosine(1618) in 23S rRNA + S-adenosyl-L-homocysteine + H(+)
- RlmH, 23S rRNA pseudoU1915 N3-methylase RlmH (COG1576; EC 2.1.1.177): BN1209_RS06845 (WP_045752045.1, 155 aa)
  pseudouridine(1915) in 23S rRNA + S-adenosyl-L-methionine = N(3)-methylpseudouridine(1915) in 23S rRNA + S-adenosyl-L-homocysteine + H(+)
- RlmJ, 23S rRNA A2030 N6-methylase RlmJ (COG2961; EC 2.1.1.266): BN1209_RS05225 (WP_045751978.1, 286 aa)
  adenosine(2030) in 23S rRNA + S-adenosyl-L-methionine = N(6)-methyladenosine(2030) in 23S rRNA + S-adenosyl-L-homocysteine + H(+)
- RlmL, 23S rRNA G2445 N2-methylase RlmL (COG0116; EC 2.1.1.173): BN1209_RS05115 (WP_045751245.1, 383 aa)
  guanosine(2445) in 23S rRNA + S-adenosyl-L-methionine = N(2)-methylguanosine(2445) in 23S rRNA + S-adenosyl-L-homocysteine + H(+)
- RlmN, 23S rRNA A2503 and tRNA A37 adenine C2-methylase RlmN (COG0820; EC 2.1.1.192): BN1209_RS04005 (WP_045751061.1, 366 aa)
  (1) adenosine(2503) in 23S rRNA + 2 reduced [2Fe-2S]-[ferredoxin] + 2 S-adenosyl-L-methionine = 2-methyladenosine(2503) in 23S rRNA + 5'-deoxyadenosine + L-methionine + 2 oxidized [2Fe-2S]-[ferredoxin] + S-adenosyl-L-homocysteine. (2) adenosine(37) in tRNA + 2 reduced [2Fe-2S]-[ferredoxin] + 2 S-adenosyl-L-methionine = 2-methyladenosine(37) in tRNA + 5'-deoxyadenosine + L-methionine + 2 oxidized [2Fe-2S]-[ferredoxin] + S-adenosyl-L-homocysteine
- RlhA, 23S rRNA C2501 and tRNA U34 5'-hydroxylation protein RlhA/YrrN/YrrO (COG0826): BN1209_RS01555 (WP_045750648.1, 639 aa)
- RluA, 23S rRNA- or tRNA-specific pseudouridine synthase RluA (COG0564; EC 5.4.99.28;EC 5.4.99.29): BN1209_RS04060 (WP_045751069.1, 359 aa), BN1209_RS04575 (WP_045751151.1, 333 aa)
  uridine(32) in tRNA = pseudouridine(32) in tRNA; uridine(746) in 23S rRNA = pseudouridine(746) in 23S rRNA
Not found in this genome: RlmK (COG1092), RlmM (COG2933), MrnC (COG1939), YhaM (COG3481)
